Vancomycin resistance - Companilactobacillus ginsenosidimutans
KEGG pathway lgn01502
Organism: Companilactobacillus ginsenosidimutans (Prokaryotes > Bacteria > Bacilli > Companilactobacillus)
Genes are placed on KEGG's reference pathway by orthology. The organism may not use every step.
Class: Human Diseases > Drug resistance: antimicrobial

Vancomycin (VCM) is a glycopeptide antibiotic agent that inhibits the synthesis of peptidolgycan in the production of bacterial cell walls. It is active in most Gram-positive bacteria and acts by binding to the D-Ala-D-Ala C-terminus of pentapeptide, thus blocking the addition of subunits to the peptidoglycan backbone. The resistance to VCM was first described among enterococci in the late 1980s in Europe. Subsequently, vancomycin-resistant enteococci (VRE) have been observed in many countries. The genes encoding resistance are carried on plasmids that can tranfer themselves from cell to cell and on tranponsons that can jump from plamids to the chromosome. Up to now, at least six resistance operon types are characterized, namely VanA, VanB, VanC, VanD, VanE and VanG. The VanA and VanB operons are detected on plasmids or in the chromosome, whereas the rest are found in the chromosome. In addition, Streptomyces, which is non-pathogenic, non-glycopeptide-producing actinomycete, also shows high-level resistance to VCM. In Streptomyces, novel genes (vanK and vanJ) are characterized with no counterparts found in the resistance clusters of pathogenic bacteria. The expression of vancomycin resistance pathway is induced by the VanS-VanR two component system, and D-Ala-D-Lac or D-Ala-D-Ser dipsipeptides are formed in place of D-Ala-D-Ala dipeptide. Thus, VCM cannot bind to pentadepsipeptide[D-Lac] or pentadepsipeptide[D-Ser]. The D-Ala-D-Lac variation shows high levels of resistance to VCM, especially in VanA type, wheras the D-Ala-D-Ser variation shows low levels of resistance. The modified pepidoglycan can interact with cross-linking enzymes (PBPs), thus cell wall is successfully formed.

Genes:
* ABM34_05875: D-alanyl-D-alanine dipeptidase [K08641; EC 3.4.13.22]
* ABM34_11035: D-alanine--D-alanine ligase [K01921; EC 6.3.2.4]
* ABM34_05625: alanine racemase [K01775; EC 5.1.1.1]
* ABM34_05640: UDP-N-acetylmuramoyl-tripeptide--D-alanyl-D-alanine ligase [K01929; EC 6.3.2.10]
* ABM34_01825: phospho-N-acetylmuramoyl-pentapeptide-transferase [K01000; EC 2.7.8.13]
* ABM34_01835: UDP-diphospho-muramoylpentapeptide beta-N-acetylglucosaminyltransferase [K02563; EC 2.4.1.227]
